A KEGG organism pathway
Organism: Aeromicrobium yanjiei (Prokaryotes > Bacteria > Actinomycetota > Aeromicrobium)
Genes are placed on KEGG's reference pathway by orthology. The organism may not use every step.

Genes
* nth (GEV26_01560): endonuclease III [K10773; EC 3.2.2.-, 4.2.99.18]
* GEV26_03045: uracil-DNA glycosylase [K03648; EC 3.2.2.27]
* GEV26_15965: A/G-specific adenine glycosylase [K03575; EC 3.2.2.31]
* GEV26_09930: DNA-3-methyladenine glycosylase [K03652; EC 3.2.2.21]
* GEV26_01965: Fpg/Nei family DNA glycosylase [K10563; EC 3.2.2.23, 4.2.99.18]
* mutM (GEV26_06060): bifunctional DNA-formamidopyrimidine glycosylase/DNA-(apurinic or apyrimidinic site) lyase [K10563; EC 3.2.2.23, 4.2.99.18]
* GEV26_04570: Fpg/Nei family DNA glycosylase [K05522; EC 3.2.2.-, 4.2.99.18]
* GEV26_05120: Fpg/Nei family DNA glycosylase [K05522; EC 3.2.2.-, 4.2.99.18]
* GEV26_05925: helix-turn-helix domain-containing protein [K13529; EC 3.2.2.21]
* tag (GEV26_03560): DNA-3-methyladenine glycosylase I [K01246; EC 3.2.2.20]
* GEV26_13400: mismatch-specific DNA-glycosylase [K03649; EC 3.2.2.28]
* GEV26_16255: mismatch-specific DNA-glycosylase [K03649; EC 3.2.2.28]
* xth (GEV26_02360): exodeoxyribonuclease III [K01142; EC 3.1.11.2]
* xth (GEV26_10690): exodeoxyribonuclease III [K01142; EC 3.1.11.2]
* polA (GEV26_07180): DNA polymerase I [K02335; EC 2.7.7.7]
* ligA (GEV26_12135): NAD-dependent DNA ligase LigA [K01972; EC 6.5.1.2]

This pathway is Base excision repair - Aeromicrobium yanjiei.
KEGG pathway aef03410
Class: Genetic Information Processing > Replication and repair
